Urea degradation in Neobacillus mesonae

Class: Nitrogen metabolism. Proteins placed by automatic annotation (unreviewed entries).

Sub-pathway: CO(2) and NH(3) from urea (urease route)
Step 1 of 1: urease (EC 3.5.1.5). Genes: ureB (CHR53_17495, A0A3Q9QV21), ureA (CHR53_17500, A0A3Q9QWD6), ureA (CHR53_24960, A0A3Q9QX40), ureC (CHR53_17490, A0A3Q9R076), ureC (CHR53_24950, A0A3T0I4C6), ureB (CHR53_24955, A0A3T0I4J1)
  urea + 2 H2O + H(+) = hydrogencarbonate + 2 NH4(+) [RHEA:20557]
